One subsystem of AGORA2 Anaerostipes caccae ERR171259, a genome-scale metabolic model of Anaerostipes caccae ERR171259, version 2.01: 9 reactions and 3 genes.

1. Beta-2-1 fructan degradation, extracellular, EC 3.2.1.65
   2 H2O + Kestose (2 fru, 1 glc inulin-type fructo-oligosaccharide) -> 2 D-Fructose + D-glucose  (extracellular space)

2. Beta-2-1 fructan degradation, extracellular, EC 3.2.1.65
   4 H2O + Kestopentaose (4 fru, 1 glc inulin-type fructo-oligosaccharide) -> 4 D-Fructose + D-glucose  (extracellular space)

3. Beta-2-1 fructan degradation, extracellular, EC 3.2.1.65
   3 H2O + Kestotetraose (3 fru, 1 glc inulin-type fructo-oligosaccharide) -> 3 D-Fructose + D-glucose  (extracellular space)

4. a-galactosidase (stachyose), EC 3.2.1.22
   H2O + Stachyose <-> D-Galactose + Raffinose  (cytosol)
   Genes: ERR171259.contigs.RAST.CDS.1624

5. Raffinose galactohydrolase, EC 3.2.1.22
   H2O + Raffinose -> D-Galactose + Sucrose  (cytosol)
   Genes: ERR171259.contigs.RAST.CDS.1624

6. sucrose hydrolyzing enzyme, EC 3.2.1.26
   H2O + Sucrose -> D-Fructose + D-glucose  (cytosol)

7. raffinose hydrolyzing enzyme, EC 3.2.1.26
   H2O + Raffinose -> D-Fructose + Melibiose  (cytosol)
   Genes: ERR171259.contigs.RAST.CDS.2625 or ERR171259.contigs.RAST.CDS.1813

8. a-galactosidase (melibiose), EC 3.2.1.22
   H2O + Melibiose -> D-Galactose + D-glucose  (cytosol)
   Genes: ERR171259.contigs.RAST.CDS.1624

9. Xylotetraose degradation
   4 H2O + Xylooligosaccharide, xylotetraose -> 4 aldehydo-D-xylose  (cytosol)

Subsystem: Plant polysaccharide degradation